Pathway: Lysine degradation - Pseudomonas atacamensis
KEGG pathway pata00310
Organism: Pseudomonas atacamensis (Prokaryotes > Bacteria > other Gammaproteobacteria > Pseudomonas)
Genes are placed on KEGG's reference pathway by orthology. The organism may not use every step.
Only part of this genome's gene assignments is listed here.
Class: Metabolism > Amino acid metabolism

Lysine degradation, bacteria, L-lysine => glutarate => succinate/acetyl-CoA (module M00957, complete in this genome)
Step 1: L-Lysine => 5-Aminopentanamide. Reaction R00449.
Step 2: 5-Aminopentanamide => 5-Aminopentanoate. Reaction R02273.
Step 3: 5-Aminopentanoate <=> 5-Oxopentanoate. 5-Aminopentanoate + 2-Oxoglutarate <=> 5-Oxopentanoate + L-Glutamate (R02274, EC 2.6.1.48). Catalysed by 5-aminovalerate/4-aminobutyrate aminotransferase: gabT (JWU58_26425).
Step 4: 5-Oxopentanoate <=> Glutarate. 5-Oxopentanoate + NAD+ + H2O <=> Glutarate + NADH + H+ (R02401, EC 1.2.1.20). Catalysed by succinate-semialdehyde dehydrogenase / glutarate-semialdehyde dehydrogenase: gabD (JWU58_26430).
Step 5: Glutarate + 2-Oxoglutarate => (S)-2-Hydroxyglutarate + Succinate. Reaction R12216.
Step 6: (S)-2-Hydroxyglutarate => 2-Oxoglutarate. Reaction R12217.
Step 7: From the product of step 4: Glutarate => Glutaryl-CoA. Reaction R13035.
Step 8: Glutaryl-CoA => Crotonoyl-CoA. Glutaryl-CoA + Electron-transferring flavoprotein <=> Crotonoyl-CoA + Reduced electron-transferring flavoprotein + CO2 (R02488, EC 1.3.8.6). Catalysed by glutaryl-CoA dehydrogenase: JWU58_00010.
Step 9: Crotonoyl-CoA => (S)-3-Hydroxybutanoyl-CoA. (S)-3-Hydroxybutanoyl-CoA <=> Crotonoyl-CoA + H2O (R03026, EC 4.2.1.17). Catalysed by enoyl-CoA hydratase: JWU58_13655; 3-hydroxyacyl-CoA dehydrogenase / enoyl-CoA hydratase / 3-hydroxybutyryl-CoA epimerase: JWU58_18700; 3-hydroxyacyl-CoA dehydrogenase / enoyl-CoA hydratase / 3-hydroxybutyryl-CoA epimerase / enoyl-CoA isomerase: fadB (JWU58_09415).
Step 10: (S)-3-Hydroxybutanoyl-CoA <=> Acetoacetyl-CoA. (S)-3-Hydroxybutanoyl-CoA + NAD+ <=> Acetoacetyl-CoA + NADH + H+ (R01975, EC 1.1.1.35). Catalysed by 3-hydroxyacyl-CoA dehydrogenase / enoyl-CoA hydratase / 3-hydroxybutyryl-CoA epimerase: JWU58_18700; 3-hydroxyacyl-CoA dehydrogenase / enoyl-CoA hydratase / 3-hydroxybutyryl-CoA epimerase / enoyl-CoA isomerase: fadB.
Step 11: Acetoacetyl-CoA => Acetyl-CoA. 2 Acetyl-CoA <=> CoA + Acetoacetyl-CoA (R00238, EC 2.3.1.9). Catalysed by acetyl-CoA C-acetyltransferase: JWU58_13665, JWU58_16795, JWU58_18705, JWU58_24110.

Further reactions
* L-Pipecolate => (S)-2,3,4,5-Tetrahydropyridine-2-carboxylate. (S)-2,3,4,5-Tetrahydropyridine-2-carboxylate <=> L-Pipecolate (R08414). Catalysed by L-pipecolate oxidase: JWU58_24620.
* L-2-Aminoadipate 6-semialdehyde <=> L-2-Aminoadipate (R13037). Catalysed by L-aminoadipate-semialdehyde dehydrogenase: JWU58_24625.
* [Dihydrolipoyllysine-residue succinyltransferase] S-glutaryldihydrolipoyllysine => Glutaryl-CoA. Glutaryl-CoA + Enzyme N6-(dihydrolipoyl)lysine <=> CoA + [Dihydrolipoyllysine-residue succinyltransferase] S-glutaryldihydrolipoyllysine (R02571, EC 2.3.1.61). Catalysed by 2-oxoglutarate dehydrogenase E2 component (dihydrolipoamide succinyltransferase): odhB (JWU58_19595).
* Enzyme N6-(dihydrolipoyl)lysine => Enzyme N6-(lipoyl)lysine. Enzyme N6-(dihydrolipoyl)lysine + NAD+ <=> Enzyme N6-(lipoyl)lysine + NADH + H+ (R07618, EC 1.8.1.4). Catalysed by dihydrolipoyl dehydrogenase: lpdA (JWU58_00785), lpdA (JWU58_11090), lpdA (JWU58_19590).

Modules complete in this genome
* Lysine degradation, bacteria, L-lysine => glutarate => succinate/acetyl-CoA (M00957)
